Organism: Companilactobacillus allii. Proteins placed by automatic annotation (unreviewed entries).

Sub-pathway: phosphatidylglycerol from CDP-diacylglycerol
Step 1 of 2: CDP-diacylglycerol--glycerol-3-phosphate 1-phosphatidyltransferase (EC 2.7.8.5). Genes: BTM29_06880 (A0A1P8Q3A6)
  a CDP-1,2-diacyl-sn-glycerol + sn-glycerol 3-phosphate = a 1,2-diacyl-sn-glycero-3-phospho-(1'-sn-glycero-3'-phosphate) + CMP + H(+) [RHEA:12593]

Pathway: phosphatidylglycerol biosynthesis (phospholipid metabolism) in Companilactobacillus allii.
